A KEGG organism pathway
Organism: Deinococcus proteolyticus (Prokaryotes > Bacteria > Deinococcota > Deinococcus)
Derived from the reference map by orthology, which does not show that the pathway is active here.

Reaction sequence 1 (genes listed for only part of it):
(1) L-Aspartate => 4-Phospho-L-aspartate. ATP + L-Aspartate <=> ADP + 4-Phospho-L-aspartate (R00480, EC 2.7.2.4). Catalysed by aspartate kinase: Deipr_0941.
(2) 4-Phospho-L-aspartate => L-Aspartate 4-semialdehyde. L-Aspartate 4-semialdehyde + Orthophosphate + NADP+ <=> 4-Phospho-L-aspartate + NADPH + H+ (R02291, EC 1.2.1.11). Catalysed by aspartate-semialdehyde dehydrogenase: Deipr_0985.
(3) L-Aspartate 4-semialdehyde => (2S,4S)-4-Hydroxy-2,3,4,5-tetrahydrodipicolinate. L-Aspartate 4-semialdehyde + Pyruvate <=> (2S,4S)-4-Hydroxy-2,3,4,5-tetrahydrodipicolinate + H2O (R10147, EC 4.3.3.7). Catalysed by 4-hydroxy-tetrahydrodipicolinate synthase: Deipr_1377.
(4) (2S,4S)-4-Hydroxy-2,3,4,5-tetrahydrodipicolinate => 2,3,4,5-Tetrahydrodipicolinate. 2,3,4,5-Tetrahydrodipicolinate + NAD+ + H2O <=> (2S,4S)-4-Hydroxy-2,3,4,5-tetrahydrodipicolinate + NADH + H+ (R04198, EC 1.17.1.8). Catalysed by 4-hydroxy-tetrahydrodipicolinate reductase: Deipr_1378. Alternatively: 2,3,4,5-Tetrahydrodipicolinate + NADP+ + H2O <=> (2S,4S)-4-Hydroxy-2,3,4,5-tetrahydrodipicolinate + NADPH + H+ (R04199, EC 1.17.1.8). Catalysed by 4-hydroxy-tetrahydrodipicolinate reductase: Deipr_1378.
(5) 2,3,4,5-Tetrahydrodipicolinate <=> LL-2,6-Diaminoheptanedioate. LL-2,6-Diaminoheptanedioate + 2-Oxoglutarate <=> 2,3,4,5-Tetrahydrodipicolinate + L-Glutamate + H2O (R07613, EC 2.6.1.83). Catalysed by LL-diaminopimelate aminotransferase: Deipr_1376.
(6) LL-2,6-Diaminoheptanedioate <=> meso-2,6-Diaminoheptanedioate. Reaction R02735. No gene is listed for this step.
(7) meso-2,6-Diaminoheptanedioate => L-Lysine. meso-2,6-Diaminoheptanedioate <=> L-Lysine + CO2 (R00451, EC 4.1.1.20). Catalysed by diaminopimelate decarboxylase: Deipr_0627, Deipr_1375.

Further reactions:
  2-Oxoadipate <=> L-2-Aminoadipate. L-2-Aminoadipate + 2-Oxoglutarate <=> 2-Oxoadipate + L-Glutamate (R01939, EC 2.6.1.39). Catalysed by 2-aminoadipate transaminase: Deipr_1359, Deipr_0213, Deipr_1999.
  meso-2,6-Diaminoheptanedioate => UDP-N-acetylmuramoyl-L-alanyl-gamma-D-glutamyl-meso-2,6-diaminopimelate. ATP + UDP-N-acetylmuramoyl-L-alanyl-D-glutamate + meso-2,6-Diaminoheptanedioate <=> ADP + Orthophosphate + UDP-N-acetylmuramoyl-L-alanyl-gamma-D-glutamyl-meso-2,6-diaminopimelate (R02788, EC 6.3.2.13). Catalysed by UDP-N-acetylmuramoyl-L-alanyl-D-glutamate--2,6-diaminopimelate ligase: Deipr_2173, Deipr_0168.
  UDP-N-acetylmuramoyl-L-alanyl-gamma-D-glutamyl-meso-2,6-diaminopimelate => UDP-N-acetylmuramoyl-L-alanyl-D-glutamyl-6-carboxy-L-lysyl-D-alanyl-D-alanine. ATP + UDP-N-acetylmuramoyl-L-alanyl-gamma-D-glutamyl-meso-2,6-diaminopimelate + D-Alanyl-D-alanine <=> ADP + Orthophosphate + UDP-N-acetylmuramoyl-L-alanyl-D-glutamyl-6-carboxy-L-lysyl-D-alanyl-D-alanine (R04617, EC 6.3.2.10). Catalysed by UDP-N-acetylmuramoyl-tripeptide--D-alanyl-D-alanine ligase: Deipr_0692.
  L-Homoserine <=> L-Aspartate 4-semialdehyde. L-Homoserine + NAD+ <=> L-Aspartate 4-semialdehyde + NADH + H+ (R01773, EC 1.1.1.3). Catalysed by homoserine dehydrogenase: Deipr_0766.
  L-Homoserine <=> L-Aspartate 4-semialdehyde. L-Homoserine + NADP+ <=> L-Aspartate 4-semialdehyde + NADPH + H+ (R01775, EC 1.1.1.3). Catalysed by homoserine dehydrogenase: Deipr_0766.

Name of this pathway: Lysine biosynthesis - Deinococcus proteolyticus
KEGG pathway dpt00300
Class: Metabolism > Amino acid metabolism
